Peptidoglycan recycling in Streptomyces roseus

Class: Cell wall biogenesis. Proteins placed by automatic annotation (unreviewed entries).

Member: anhydro-N-acetylmuramic acid kinase (EC 2.7.1.170). Genes: anmK (ACS04_25190, A0A0J7AD50)
  1,6-anhydro-N-acetyl-beta-muramate + ATP + H2O = N-acetyl-D-muramate 6-phosphate + ADP + H(+) [RHEA:24952]
